AGORA2 Yersinia pseudotuberculosis IP 31758: Lipopolysaccharide biosynthesis
Organism: Yersinia pseudotuberculosis IP 31758
30 reactions and 26 genes.

1. 3-deoxy-D-manno-octulosonic-acid 8-phosphate synthease, reversible (KDOPSr), EC 2.5.1.55
   D-Arabinose 5-phosphate + H2O + Phosphoenolpyruvate <-> 3-Deoxy-D-manno-octulosonate 8-phosphate + phosphate  (cytosol)
   Genes: YPSIP31758_RS11625
   MetaNetX MNXR3176

2. 3-deoxy-manno-octulosonate-8-phosphatase (KDOPP), EC 3.1.3.45
   H2O + 3-Deoxy-D-manno-octulosonate 8-phosphate -> 3-Deoxy-D-manno-2-octulosonate + phosphate  (cytosol)
   Genes: YPSIP31758_RS03560
   MetaNetX MNXR3175

3. 3-deoxy-manno-octulosonate cytidylyltransferase (KDOCT2), EC 2.7.7.38
   CTP + 3-Deoxy-D-manno-2-octulosonate -> CMP-3-deoxy-D-manno-octulosonate + Diphosphate  (cytosol)
   Genes: (kdsB [WP_002211314.1] or YPSIP31758_RS14175) or (EL213_RS15005 [WP_011191901.1] or YPSIP31758_RS16360 or YPSIP31758_RS06460 or WP_002212137.1)
   MetaNetX MNXR69298

4. 3-deoxy-D-manno-octulosonic acid transferase (CDOSKT), EC 2.4.99.13
   CMP-3-deoxy-D-manno-octulosonate + KDO-lipid IV(A) <-> CMP + H+ + KDO(2)-lipid IV(A)  (cytosol)
   MetaNetX MNXR3620

5. Endotoxin Synthesis (lauroyl transferase) (EDTXS1), EC 2.3.1.-
   Dodecanoyl-ACP (n-C12:0ACP) + KDO(2)-lipid IV(A) -> acyl carrier protein + KDO(2)-lipid IV(A) with laurate  (cytosol)
   Genes: YPSIP31758_RS09130 or YPSIP31758_RS11430 or WP_038401393.1 or YPSIP31758_RS03165
   MetaNetX MNXR37169

6. Endotoxin Synthesis (myristoyl transferase) (EDTXS2), EC 2.3.1.-
   KDO(2)-lipid IV(A) with laurate + Myristoyl-ACP (n-C14:0ACP) -> acyl carrier protein + KDO(2)-lipid (A)  (cytosol)
   MetaNetX MNXR26675

7. heptosyltransferase I (LPS core synthesis) (HEPT1), EC 2.4.1.-
   ADP-L-glycero-D-manno-heptose + KDO(2)-lipid (A) -> ADP + H+ + heptosyl-kdo2-lipidA  (cytosol)
   Genes: YPSIP31758_RS01635
   MetaNetX MNXR2941

8. heptosyltransferase II (LPS core synthesis) (HEPT2), EC 2.4.1.-
   ADP-L-glycero-D-manno-heptose + heptosyl-kdo2-lipidA -> ADP + H+ + heptosyl-heptosyl-kdo2-lipidA  (cytosol)
   Genes: YPSIP31758_RS01640
   MetaNetX MNXR2942

9. LPS heptose kinase I (LPS core synthesis) (HEPK1), EC 2.7.1.166
   ATP + heptosyl-heptosyl-kdo2-lipidA -> ADP + H+ + phospho-heptosyl-heptosyl-kdo2-lipidA  (cytosol)
   MetaNetX MNXR69227

10. heptosyltransferase III (LPS core synthesis) (HEPT3), EC 2.4.1.-
   ADP-L-glycero-D-manno-heptose + phospho-heptosyl-heptosyl-kdo2-lipidA -> ADP + H+ + heptosyl-phospho-heptosyl-heptosyl-kdo2-lipidA  (cytosol)
   Genes: YPSIP31758_RS18935
   MetaNetX MNXR83108

11. LPS heptose kinase II (LPS core synthesis) (HEPK2), EC 2.7.1.167
   ATP + heptosyl-phospho-heptosyl-heptosyl-kdo2-lipidA -> ADP + H+ + phospho-heptosyl-phospho-heptosyl-heptosyl-kdo2-lipidA  (cytosol)
   MetaNetX MNXR69228

12. 3-deoxy-D-manno-octulosonic acid transferase III (LPS core biosynthesis) (MOAT3C), EC 2.4.99.12
   CMP-3-deoxy-D-manno-octulosonate + phospho-heptosyl-phospho-heptosyl-heptosyl-kdo2-lipidA -> CMP + H+ + kdo-phospho-heptosyl-phospho-heptosyl-heptosyl-kdo2-lipidA  (cytosol)
   MetaNetX MNXR69478

13. rhamnosyltransferase I (LPS core biosynthesis) (RHAT1), EC 2.4.1.-
   dTDP-L-rhamnose + kdo-phospho-heptosyl-phospho-heptosyl-heptosyl-kdo2-lipidA -> dTDP + H+ + inner core oligosaccharide lipid A (E coli)  (cytosol)
   MetaNetX MNXR94267

14. glucosyltransferase I (LPS core synthesis) (GLCTR1), EC 2.4.1.-
   inner core oligosaccharide lipid A (E coli) + UDPglucose -> glucosyl-inner core oligosaccharide lipid A + H+ + UDP  (cytosol)
   MetaNetX MNXR94192

15. galactosyltransferase I (LPS core synthesis) (GALT1), EC 2.4.1.-
   glucosyl-inner core oligosaccharide lipid A + UDPglucose -> galactosyl-glucosyl-inner core oligosaccharide lipid A + H+ + UDP  (cytosol)
   MetaNetX MNXR69104

16. glucosyltransferase II (LPS core synthesis) (GLCTR2), EC 2.4.1.-
   galactosyl-glucosyl-inner core oligosaccharide lipid A + UDPglucose -> glucosyl-galactosyl-glucosyl-inner core oligosaccharide lipid A + H+ + UDP  (cytosol)
   MetaNetX MNXR69158

17. glucosyltransferase III (LPS core synthesis) (GLCTR3), EC 2.4.1.-
   glucosyl-galactosyl-glucosyl-inner core oligosaccharide lipid A + UDPglucose -> glucosyl-glucosyl-galactosyl-glucosyl-inner core oligosaccharide lipid A + H+ + UDP  (cytosol)
   MetaNetX MNXR69159

18. heptosyltransferase IV (LPS core synthesis) (HEPT4), EC 2.4.1.56
   ADP-L-glycero-D-manno-heptose + glucosyl-glucosyl-galactosyl-glucosyl-inner core oligosaccharide lipid A -> ADP + core oligosaccharide lipid A + H+  (cytosol)
   MetaNetX MNXR83109

19. 3-deoxy-D-manno-octulosonic acid transferase (MOAT), EC 2.4.99.12
   CMP-3-deoxy-D-manno-octulosonate + 2,3,23-Tetrakis(beta-hydroxymyristoyl)-D-glucosaminyl-1,6-beta-D-glucosamine 1,4-bisphosphate -> CMP + H+ + KDO-lipid IV(A)  (cytosol)
   MetaNetX MNXR3619

20. sedoheptulose 7-phosphate isomerase (reversible) (S7PIr), EC 5.3.1.-
   Sedoheptulose 7-phosphate <-> D-Glycero-D-manno-heptose 7-phosphate  (cytosol)
   MetaNetX MNXR19002

21. D-glycero-D-manno-heptose 7-phosphate kinase (GMHEPK), EC 2.7.1.167, 2.7.7.70
   ATP + D-Glycero-D-manno-heptose 7-phosphate -> ADP + D-Glycero-D-manno-heptose 1,7-bisphosphate + H+  (cytosol)
   MetaNetX MNXR58824

22. D-glycero-D-manno-heptose 1,7-bisphosphate phosphatase (GMHEPPA), EC 3.1.3.82, 3.1.3.83
   D-Glycero-D-manno-heptose 1,7-bisphosphate + H2O -> D-Glycero-D-manno-heptose 1-phosphate + phosphate  (cytosol)
   Genes: YPSIP31758_RS06585
   MetaNetX MNXR2786

23. D-glycero-D-manno-hepose 1-phosphate adenyltransferase (GMHEPAT), EC 2.7.1.167, 2.7.7.70
   ATP + D-Glycero-D-manno-heptose 1-phosphate + H+ -> ADP-D-glycero-D-manno-heptose + Diphosphate  (cytosol)
   MetaNetX MNXR74523

24. ADP-D-glycero-D-manno-heptose epimerase (AGMHE), EC 5.1.3.20
   ADP-D-glycero-D-manno-heptose -> ADP-L-glycero-D-manno-heptose  (cytosol)
   Genes: YPSIP31758_RS01645 or EL213_RS11310 [WP_002211169.1]
   MetaNetX MNXR74422

25. dTDP-4-dehydrorhamnose reductase, reversible (TDPDRRr), EC 1.1.1.133
   dTDP-4-dehydro-6-deoxy-L-mannose(2-) + H+ + NADPH <-> dTDP-L-rhamnose + NADP+  (cytosol)
   MetaNetX MNXR69950

26. UDP-3-O-acetylglucosamine deacetylase (UHGADA), EC 3.5.1.108
   H2O + UDP-3-O-(3-hydroxytetradecanoyl)-N-acetylglucosamine -> Acetate + UDP-3-O-(3-hydroxytetradecanoyl)-D-glucosamine  (cytosol)
   Genes: YPSIP31758_RS18220 or lpxC [WP_002228285.1]
   MetaNetX MNXR56025

27. UDP-3-O-(3-hydroxymyristoyl)glucosamine acyltransferase (U23GAAT), EC 2.3.1.191
   (R)-3-Hydroxytetradecanoyl-[acyl-carrier protein] + UDP-3-O-(3-hydroxytetradecanoyl)-D-glucosamine -> acyl carrier protein + H+ + UDP-2,3-bis(3-hydroxytetradecanoyl)glucosamine  (cytosol)
   Genes: YPSIP31758_RS06480
   MetaNetX MNXR38093

28. Lipid A disaccaride synthase (LPADSS), EC 2.4.1.182
   2,3-Bis(3-hydroxytetradecanoyl)-beta-D-glucosaminyl 1-phosphate + UDP-2,3-bis(3-hydroxytetradecanoyl)glucosamine -> H+ + Lipid A Disaccharide + UDP  (cytosol)
   Genes: lpxB [WP_002212144.1] or YPSIP31758_RS06495
   MetaNetX MNXR55674

29. Tetraacyldisaccharide 4kinase (TDSK), EC 2.7.1.130
   ATP + Lipid A Disaccharide -> ADP + H+ + 2,3,23-Tetrakis(beta-hydroxymyristoyl)-D-glucosaminyl-1,6-beta-D-glucosamine 1,4-bisphosphate  (cytosol)
   Genes: YPSIP31758_RS14200 or lpxK [WP_002211319.1]
   MetaNetX MNXR5010

30. UDP-sugar hydrolase (USHD), EC 3.6.1.45
   H2O + UDP-2,3-bis(3-hydroxytetradecanoyl)glucosamine -> 2 H+ + 2,3-Bis(3-hydroxytetradecanoyl)-beta-D-glucosaminyl 1-phosphate + UMP  (cytosol)
   Genes: YPSIP31758_RS16425
   MetaNetX MNXR5314

Genes: YPSIP31758_RS01645, EL213_RS11310, YPSIP31758_RS09130, YPSIP31758_RS11430, WP_038401393.1, YPSIP31758_RS03165, YPSIP31758_RS06585, YPSIP31758_RS01635, YPSIP31758_RS01640, YPSIP31758_RS18935, kdsB, YPSIP31758_RS14175, EL213_RS15005, YPSIP31758_RS16360, YPSIP31758_RS06460, WP_002212137.1, YPSIP31758_RS03560, YPSIP31758_RS11625, lpxB, YPSIP31758_RS06495, YPSIP31758_RS14200, lpxK, YPSIP31758_RS06480, YPSIP31758_RS18220, lpxC, YPSIP31758_RS16425